L-proline biosynthesis in Hesseltinella vesiculosa

Class: Amino-acid biosynthesis. Proteins placed by automatic annotation (unreviewed entries).

Sub-pathway: L-glutamate 5-semialdehyde from L-glutamate
Step 2 of 2: glutamate-5-semialdehyde dehydrogenase (EC 1.2.1.41). Genes: DM01DRAFT_1288510 (A0A1X2GFL6)
  L-glutamate 5-semialdehyde + phosphate + NADP(+) = L-glutamyl 5-phosphate + NADPH + H(+) [RHEA:19541]

Sub-pathway: L-glutamate 5-semialdehyde from L-ornithine
Step 1 of 1: ornithine aminotransferase (EC 2.6.1.13). Genes: DM01DRAFT_1331263 (A0A1X2GZV1)
  a 2-oxocarboxylate + L-ornithine = L-glutamate 5-semialdehyde + an L-alpha-amino acid [RHEA:13877]

Sub-pathway: L-proline from L-glutamate 5-semialdehyde
Step 1 of 1: pyrroline-5-carboxylate reductase (EC 1.5.1.2). Genes: DM01DRAFT_1338454 (A0A1X2G9V8)
  L-proline + NADP(+) = (S)-1-pyrroline-5-carboxylate + NADPH + 2 H(+) [RHEA:14109]
